A KEGG organism pathway
Organism: Corynebacterium heidelbergense (Prokaryotes > Bacteria > Actinomycetota > Corynebacterium)
Projected from a reference pathway through KEGG orthologs, so not all of it need apply to this organism.

Reactions:
Propanoyl-CoA <=> Propenoyl-CoA. Propanoyl-CoA + Oxygen <=> Propenoyl-CoA + Hydrogen peroxide (R12356, EC 1.3.3.6). Catalysed by acyl-CoA oxidase: acrC2 (CHEID_09630).
Propenoyl-CoA <=> 3-Hydroxypropionyl-CoA. 3-Hydroxypropionyl-CoA <=> Propenoyl-CoA + H2O (R03045, EC 4.2.1.17). Catalysed by enoyl-CoA hydratase: echA1 (CHEID_02005); 3-hydroxyacyl-CoA dehydrogenase / enoyl-CoA hydratase / 3-hydroxybutyryl-CoA epimerase: fadJ (CHEID_00850).
beta-Alanine <=> 3-Oxopropanoate. beta-Alanine + 2-Oxoglutarate <=> 3-Oxopropanoate + L-Glutamate (R00908, EC 2.6.1.19, 2.6.1.55). Catalysed by 4-aminobutyrate aminotransferase / (S)-3-amino-2-methylpropionate transaminase / 5-aminovalerate transaminase: gabT (CHEID_06285); taurine---2-oxoglutarate transaminase: tpa (CHEID_03445).
beta-Alanine => Pantothenate. ATP + (R)-Pantoate + beta-Alanine <=> AMP + Diphosphate + Pantothenate (R02473, EC 6.3.2.1). Catalysed by pantoate--beta-alanine ligase: panC (CHEID_01500).
L-Aspartate => beta-Alanine. L-Aspartate <=> beta-Alanine + CO2 (R00489, EC 4.1.1.11). Catalysed by aspartate 1-decarboxylase: panD (CHEID_01505).

The pathway described above: beta-Alanine metabolism - Corynebacterium heidelbergense
KEGG pathway chei00410
Class: Metabolism > Metabolism of other amino acids
